Target: Mettl27
Organism: Mus musculus (translated from human by orthology)
Evidence: text mining, prediction, high-throughput screens or automatic expansion of pathway diagrams; not curated as such by hand
Identifier: A0A0J9YUG5

Text-mined or predicted regulation:
1. Transcription factors without a cited paper, each regulates transcription of Mettl27: Ctcf, Egr1, Fos, Foxa1, Hnf4a, Tfap2c, Znf263 [PAZAR, DoRothEA confidence D]